Organism: Klebsiella pneumoniae IS43. Proteins placed by automatic annotation (unreviewed entries).

Sub-pathway: XMP from xanthine
Step 1 of 1: xanthine phosphoribosyltransferase (EC 2.4.2.22); hypoxanthine phosphoribosyltransferase (EC 2.4.2.8). Genes: gpt (W1DKL7)
  XMP + diphosphate = xanthine + 5-phospho-alpha-D-ribose 1-diphosphate [RHEA:10800]
  GMP + diphosphate = guanine + 5-phospho-alpha-D-ribose 1-diphosphate [RHEA:25424]
  IMP + diphosphate = hypoxanthine + 5-phospho-alpha-D-ribose 1-diphosphate [RHEA:17973]

Pathway: XMP biosynthesis via salvage pathway (purine metabolism) in Klebsiella pneumoniae IS43.
